Pathway: Mismatch repair - Silene latifolia (white campion)
KEGG pathway slaf03430
Organism: Silene latifolia (white campion) (Eukaryotes > Plants > Eudicots > Pink family)
Genes are placed on KEGG's reference pathway by orthology. The organism may not use every step.
Only part of this genome's gene assignments is listed here.
Class: Genetic Information Processing > Replication and repair

DNA mismatch repair (MMR) is a highly conserved biological pathway that plays a key role in maintaining genomic stability. MMR corrects DNA mismatches generated during DNA replication, thereby preventing mutations from becoming permanent in dividing cells. MMR also suppresses homologous recombination and was recently shown to play a role in DNA damage signaling. Defects in MMR are associated with genome-wide instability, predisposition to certain types of cancer including HNPCC, resistance to certain chemotherapeutic agents, and abnormalities in meiosis and sterility in mammalian systems. The Escherichia coli MMR pathway has been extensively studied and is well characterized. In E. coli, the mismatch-activated MutS-MutL-ATP complex licenses MutH to incise the nearest unmethylated GATC sequence. UvrD and an exonuclease generate a gap. This gap is filled by pol III and DNA ligase. The GATC sites are then methylated by Dam. Several human MMR proteins have been identified based on their homology to E. coli MMR proteins. These include human homologs of MutS and MutL. Although E. coli MutS and MutL proteins are homodimers, human MutS and MutL homologs are heterodimers. The role of hemimethylated dGATC sites as a signal for strand discrimination is not conserved from E. coli to human. Human MMR is presumed to be nick-directed in vivo, and is thought to discriminate daughter and template strands using a strand-specific nick.

Genes:
* 141642196: DNA polymerase delta subunit 2 [K02328]
* 141601584: single-strand DNA-binding protein [K03111]
* 141619352: DNA polymerase delta subunit 4 [K03505]
* 141642701: DNA mismatch repair protein MutS2 [K07456]
* 141653252: replication protein A 70 kDa DNA-binding subunit B [K07466]
* 141653383: DNA mismatch repair protein MSH2-like [K08735]
* 141606760: DNA mismatch repair protein MSH3 [K08736]
* 141618798: replication factor A3 [K10740]
* 141644065: replication factor C subunit 1 [K10754]
* 141643906: replication factor C subunit 3/5 [K10756]
* 141603074: DNA mismatch repair protein PMS2 [K10858]
